Phosphatidylethanolamine biosynthesis in Vibrio anguillarum

Class: Phospholipid metabolism. Proteins placed by automatic annotation (unreviewed entries).

Sub-pathway: phosphatidylethanolamine from CDP-diacylglycerol
Step 2 of 2: phosphatidylserine decarboxylase (EC 4.1.1.65). Genes: psd (DYL72_09025, A0A1Q1GRE4)
  a 1,2-diacyl-sn-glycero-3-phospho-L-serine + H(+) = a 1,2-diacyl-sn-glycero-3-phosphoethanolamine + CO2 [RHEA:20828]
